# LOC_Os02g47810 targets (part 4 of 6)

Organism: Oryza sativa Japonica Group
Source: PlantRegMap

Genes with the motif in their promoter, continued:
LOC_Os05g50280, LOC_Os05g50360, LOC_Os05g50370, LOC_Os05g50390, LOC_Os05g50400, LOC_Os05g50510, LOC_Os05g50520, LOC_Os05g50550, LOC_Os05g50560, LOC_Os05g50590, LOC_Os05g50600, LOC_Os05g50820, LOC_Os05g50890, LOC_Os05g50950, LOC_Os05g50960, LOC_Os05g50970, LOC_Os05g51030, LOC_Os05g51040, LOC_Os05g51050, LOC_Os05g51060, LOC_Os05g51140, LOC_Os05g51360, LOC_Os05g51380, LOC_Os05g51390, LOC_Os05g51430,
LOC_Os05g51450, LOC_Os05g51470, LOC_Os05g51530, LOC_Os05g51560, LOC_Os05g51590, LOC_Os05g51610, LOC_Os05g51630, LOC_Os05g51640, LOC_Os05g51670, LOC_Os05g51700, LOC_Os05g51790, LOC_Os05g51800, LOC_Os05g51830, LOC_Os05g51850, LOC_Os05g51870, LOC_Os06g01090, LOC_Os06g01150, LOC_Os06g01160, LOC_Os06g01170, LOC_Os06g01195, LOC_Os06g01200, LOC_Os06g01210, LOC_Os06g01240, LOC_Os06g01250, LOC_Os06g01320,
LOC_Os06g01340, LOC_Os06g01350, LOC_Os06g01360, LOC_Os06g01370, LOC_Os06g01450, LOC_Os06g01500, LOC_Os06g01600, LOC_Os06g01610, LOC_Os06g01660, LOC_Os06g01670, LOC_Os06g01680, LOC_Os06g01730, LOC_Os06g01750, LOC_Os06g01780, LOC_Os06g01810, LOC_Os06g01890, LOC_Os06g01934, LOC_Os06g01950, LOC_Os06g01966, LOC_Os06g02019, LOC_Os06g02080, LOC_Os06g02120, LOC_Os06g02130, LOC_Os06g02170, LOC_Os06g02180,
LOC_Os06g02230, LOC_Os06g02340, LOC_Os06g02350, LOC_Os06g02380, LOC_Os06g02440, LOC_Os06g02520, LOC_Os06g02580, LOC_Os06g02640, LOC_Os06g02810, LOC_Os06g02860, LOC_Os06g02960, LOC_Os06g02980, LOC_Os06g03020, LOC_Os06g03040, LOC_Os06g03059, LOC_Os06g03150, LOC_Os06g03180, LOC_Os06g03220, LOC_Os06g03230, LOC_Os06g03330, LOC_Os06g03350, LOC_Os06g03380, LOC_Os06g03400, LOC_Os06g03440, LOC_Os06g03486,
LOC_Os06g03670, LOC_Os06g03750, LOC_Os06g03770, LOC_Os06g03850, LOC_Os06g04030, LOC_Os06g04070, LOC_Os06g04100, LOC_Os06g04210, LOC_Os06g04350, LOC_Os06g04360, LOC_Os06g04410, LOC_Os06g04460, LOC_Os06g04510, LOC_Os06g04610, LOC_Os06g04640, LOC_Os06g04790, LOC_Os06g04800, LOC_Os06g04880, LOC_Os06g04910, LOC_Os06g04920, LOC_Os06g04950, LOC_Os06g04990, LOC_Os06g05060, LOC_Os06g05080, LOC_Os06g05100,
LOC_Os06g05110, LOC_Os06g05180, LOC_Os06g05190, LOC_Os06g05220, LOC_Os06g05240, LOC_Os06g05368, LOC_Os06g05440, LOC_Os06g05470, LOC_Os06g05480, LOC_Os06g05490, LOC_Os06g05520, LOC_Os06g05560, LOC_Os06g05580, LOC_Os06g05600, LOC_Os06g05610, LOC_Os06g05804, LOC_Os06g05820, LOC_Os06g05830, LOC_Os06g05880, LOC_Os06g05890, LOC_Os06g06000, LOC_Os06g06030, LOC_Os06g06050, LOC_Os06g06150, LOC_Os06g06290,
LOC_Os06g06340, LOC_Os06g06360, LOC_Os06g06400, LOC_Os06g06430, LOC_Os06g06520, LOC_Os06g06540, LOC_Os06g06550, LOC_Os06g06600, LOC_Os06g06620, LOC_Os06g06700, LOC_Os06g06720, LOC_Os06g06860, LOC_Os06g06900, LOC_Os06g06940, LOC_Os06g07010, LOC_Os06g07030, LOC_Os06g07070, LOC_Os06g07140, LOC_Os06g07180, LOC_Os06g07270, LOC_Os06g07290, LOC_Os06g07330, LOC_Os06g07380, LOC_Os06g07410, LOC_Os06g07420,
LOC_Os06g07440, LOC_Os06g07460, LOC_Os06g07490, LOC_Os06g07520, LOC_Os06g07550, LOC_Os06g07580, LOC_Os06g07620, LOC_Os06g07640, LOC_Os06g07670, LOC_Os06g07790, LOC_Os06g08023, LOC_Os06g08060, LOC_Os06g08090, LOC_Os06g08120, LOC_Os06g08180, LOC_Os06g08290, LOC_Os06g08300, LOC_Os06g08350, LOC_Os06g08360, LOC_Os06g08390, LOC_Os06g08480, LOC_Os06g08530, LOC_Os06g08540, LOC_Os06g08670, LOC_Os06g08730,
LOC_Os06g08800, LOC_Os06g08810, LOC_Os06g08980, LOC_Os06g08990, LOC_Os06g09010, LOC_Os06g09020, LOC_Os06g09080, LOC_Os06g09120, LOC_Os06g09130, LOC_Os06g09150, LOC_Os06g09180, LOC_Os06g09210, LOC_Os06g09280, LOC_Os06g09310, LOC_Os06g09320, LOC_Os06g09330, LOC_Os06g09370, LOC_Os06g09430, LOC_Os06g09500, LOC_Os06g09530, LOC_Os06g09560, LOC_Os06g09580, LOC_Os06g09600, LOC_Os06g09679, LOC_Os06g09698,
LOC_Os06g09790, LOC_Os06g09850, LOC_Os06g09860, LOC_Os06g09910, LOC_Os06g09940, LOC_Os06g10100, LOC_Os06g10150, LOC_Os06g10280, LOC_Os06g10310, LOC_Os06g10330, LOC_Os06g10410, LOC_Os06g10440, LOC_Os06g10470, LOC_Os06g10550, LOC_Os06g10560, LOC_Os06g10610, LOC_Os06g10650, LOC_Os06g10720, LOC_Os06g10770, LOC_Os06g10780, LOC_Os06g11140, LOC_Os06g11150, LOC_Os06g11190, LOC_Os06g11240, LOC_Os06g11270,
LOC_Os06g11308, LOC_Os06g11330, LOC_Os06g11340, LOC_Os06g11410, LOC_Os06g11570, LOC_Os06g11730, LOC_Os06g11750, LOC_Os06g11790, LOC_Os06g11910, LOC_Os06g12030, LOC_Os06g12100, LOC_Os06g12210, LOC_Os06g12220, LOC_Os06g12300, LOC_Os06g12330, LOC_Os06g12340, LOC_Os06g12380, LOC_Os06g12480, LOC_Os06g12530, LOC_Os06g12580, LOC_Os06g12730, LOC_Os06g12810, LOC_Os06g12820, LOC_Os06g12870, LOC_Os06g12876,
LOC_Os06g13050, LOC_Os06g13070, LOC_Os06g13100, LOC_Os06g13150, LOC_Os06g13160, LOC_Os06g13280, LOC_Os06g13410, LOC_Os06g13420, LOC_Os06g13430, LOC_Os06g13490, LOC_Os06g13600, LOC_Os06g13750, LOC_Os06g13830, LOC_Os06g13850, LOC_Os06g13950, LOC_Os06g14020, LOC_Os06g14030, LOC_Os06g14050, LOC_Os06g14080, LOC_Os06g14200, LOC_Os06g14210, LOC_Os06g14230, LOC_Os06g14390, LOC_Os06g14530, LOC_Os06g14670,
LOC_Os06g14720, LOC_Os06g14730, LOC_Os06g14780, LOC_Os06g14800, LOC_Os06g14820, LOC_Os06g14840, LOC_Os06g14860, LOC_Os06g14870, LOC_Os06g14980, LOC_Os06g15180, LOC_Os06g15220, LOC_Os06g15260, LOC_Os06g15320, LOC_Os06g15350, LOC_Os06g15410, LOC_Os06g15420, LOC_Os06g15560, LOC_Os06g15600, LOC_Os06g15610, LOC_Os06g15740, LOC_Os06g15779, LOC_Os06g15910, LOC_Os06g16090, LOC_Os06g16120, LOC_Os06g16170,
LOC_Os06g16250, LOC_Os06g16270, LOC_Os06g16300, LOC_Os06g16330, LOC_Os06g16380, LOC_Os06g16470, LOC_Os06g16500, LOC_Os06g16510, LOC_Os06g16550, LOC_Os06g16600, LOC_Os06g16630, LOC_Os06g16690, LOC_Os06g16790, LOC_Os06g16880, LOC_Os06g16990, LOC_Os06g17020, LOC_Os06g17080, LOC_Os06g17230, LOC_Os06g17290, LOC_Os06g17400, LOC_Os06g17450, LOC_Os06g17470, LOC_Os06g17900, LOC_Os06g17990, LOC_Os06g18020,
LOC_Os06g18058, LOC_Os06g18100, LOC_Os06g18164, LOC_Os06g18820, LOC_Os06g18830, LOC_Os06g18910, LOC_Os06g18920, LOC_Os06g19000, LOC_Os06g19120, LOC_Os06g19150, LOC_Os06g19230, LOC_Os06g19240, LOC_Os06g19350, LOC_Os06g19420, LOC_Os06g19460, LOC_Os06g19470, LOC_Os06g19630, LOC_Os06g19680, LOC_Os06g19700, LOC_Os06g19750, LOC_Os06g19990, LOC_Os06g20020, LOC_Os06g20290, LOC_Os06g20310, LOC_Os06g20340,
LOC_Os06g20410, LOC_Os06g20420, LOC_Os06g20440, LOC_Os06g20500, LOC_Os06g20560, LOC_Os06g20730, LOC_Os06g20740, LOC_Os06g20770, LOC_Os06g20810, LOC_Os06g20820, LOC_Os06g20930, LOC_Os06g21130, LOC_Os06g21180, LOC_Os06g21200, LOC_Os06g21210, LOC_Os06g21240, LOC_Os06g21330, LOC_Os06g21360, LOC_Os06g21380, LOC_Os06g21530, LOC_Os06g21610, LOC_Os06g21650, LOC_Os06g21890, LOC_Os06g21960, LOC_Os06g22090,
LOC_Os06g22300, LOC_Os06g22330, LOC_Os06g22390, LOC_Os06g22440, LOC_Os06g22450, LOC_Os06g22480, LOC_Os06g22610, LOC_Os06g22650, LOC_Os06g22670, LOC_Os06g22710, LOC_Os06g22800, LOC_Os06g22810, LOC_Os06g22870, LOC_Os06g23010, LOC_Os06g23030, LOC_Os06g23114, LOC_Os06g23140, LOC_Os06g23360, LOC_Os06g23590, LOC_Os06g23650, LOC_Os06g23780, LOC_Os06g23810, LOC_Os06g23840, LOC_Os06g23920, LOC_Os06g24060,
LOC_Os06g24250, LOC_Os06g24310, LOC_Os06g24540, LOC_Os06g24704, LOC_Os06g24711, LOC_Os06g24770, LOC_Os06g24780, LOC_Os06g24830, LOC_Os06g24850, LOC_Os06g24870, LOC_Os06g25200, LOC_Os06g25230, LOC_Os06g25280, LOC_Os06g25320, LOC_Os06g25605, LOC_Os06g25720, LOC_Os06g25770, LOC_Os06g25820, LOC_Os06g25890, LOC_Os06g25930, LOC_Os06g26000, LOC_Os06g26040, LOC_Os06g26210, LOC_Os06g26330, LOC_Os06g27350,
LOC_Os06g27370, LOC_Os06g27440, LOC_Os06g27550, LOC_Os06g27690, LOC_Os06g27790, LOC_Os06g27860, LOC_Os06g27870, LOC_Os06g27910, LOC_Os06g27980, LOC_Os06g28020, LOC_Os06g28070, LOC_Os06g28110, LOC_Os06g28160, LOC_Os06g28410, LOC_Os06g28420, LOC_Os06g28440, LOC_Os06g28590, LOC_Os06g28770, LOC_Os06g28820, LOC_Os06g28880, LOC_Os06g28950, LOC_Os06g28960, LOC_Os06g29000, LOC_Os06g29020, LOC_Os06g29100,
LOC_Os06g29400, LOC_Os06g29430, LOC_Os06g29470, LOC_Os06g29560, LOC_Os06g29730, LOC_Os06g29740, LOC_Os06g29804, LOC_Os06g29810, LOC_Os06g30160, LOC_Os06g30290, LOC_Os06g30370, LOC_Os06g30540, LOC_Os06g30610, LOC_Os06g30640, LOC_Os06g30660, LOC_Os06g30690, LOC_Os06g30740, LOC_Os06g30750, LOC_Os06g30820, LOC_Os06g30870, LOC_Os06g30940, LOC_Os06g31040, LOC_Os06g31080, LOC_Os06g31100, LOC_Os06g31160,
LOC_Os06g31540, LOC_Os06g31570, LOC_Os06g31670, LOC_Os06g31830, LOC_Os06g31940, LOC_Os06g32030, LOC_Os06g32100, LOC_Os06g32170, LOC_Os06g32210, LOC_Os06g32530, LOC_Os06g32860, LOC_Os06g32900, LOC_Os06g32990, LOC_Os06g33130, LOC_Os06g33140, LOC_Os06g33170, LOC_Os06g33230, LOC_Os06g33360, LOC_Os06g33530, LOC_Os06g33570, LOC_Os06g33710, LOC_Os06g33840, LOC_Os06g33850, LOC_Os06g33910, LOC_Os06g33960,
LOC_Os06g34120, LOC_Os06g34240, LOC_Os06g34250, LOC_Os06g34350, LOC_Os06g34450, LOC_Os06g34460, LOC_Os06g34620, LOC_Os06g34630, LOC_Os06g34690, LOC_Os06g34700, LOC_Os06g34710, LOC_Os06g34850, LOC_Os06g34860, LOC_Os06g34940, LOC_Os06g35050, LOC_Os06g35150, LOC_Os06g35220, LOC_Os06g35290, LOC_Os06g35300, LOC_Os06g35420, LOC_Os06g35440, LOC_Os06g35510, LOC_Os06g35574, LOC_Os06g35750, LOC_Os06g35910,
LOC_Os06g35920, LOC_Os06g35980, LOC_Os06g36090, LOC_Os06g36210, LOC_Os06g36220, LOC_Os06g36230, LOC_Os06g36310, LOC_Os06g36420, LOC_Os06g36450, LOC_Os06g36460, LOC_Os06g36480, LOC_Os06g36500, LOC_Os06g36590, LOC_Os06g36620, LOC_Os06g36710, LOC_Os06g36810, LOC_Os06g36940, LOC_Os06g36970, LOC_Os06g37000, LOC_Os06g37020, LOC_Os06g37080, LOC_Os06g37300, LOC_Os06g37310, LOC_Os06g37320, LOC_Os06g37430,
LOC_Os06g37550, LOC_Os06g37560, LOC_Os06g37570, LOC_Os06g37580, LOC_Os06g37680, LOC_Os06g37710, LOC_Os06g37790, LOC_Os06g37840, LOC_Os06g37850, LOC_Os06g37970, LOC_Os06g37990, LOC_Os06g38056, LOC_Os06g38110, LOC_Os06g38140, LOC_Os06g38190, LOC_Os06g38210, LOC_Os06g38340, LOC_Os06g38470, LOC_Os06g38550, LOC_Os06g38594, LOC_Os06g38600, LOC_Os06g38670, LOC_Os06g38740, LOC_Os06g38810, LOC_Os06g38840,
LOC_Os06g38890, LOC_Os06g38950, LOC_Os06g38980, LOC_Os06g38990, LOC_Os06g39040, LOC_Os06g39090, LOC_Os06g39140, LOC_Os06g39344, LOC_Os06g39410, LOC_Os06g39460, LOC_Os06g39470, LOC_Os06g39480, LOC_Os06g39600, LOC_Os06g39700, LOC_Os06g39704, LOC_Os06g39708, LOC_Os06g39712, LOC_Os06g39718, LOC_Os06g39740, LOC_Os06g39744, LOC_Os06g39752, LOC_Os06g39770, LOC_Os06g39780, LOC_Os06g39850, LOC_Os06g39890,
LOC_Os06g39960, LOC_Os06g40030, LOC_Os06g40050, LOC_Os06g40060, LOC_Os06g40080, LOC_Os06g40190, LOC_Os06g40200, LOC_Os06g40330, LOC_Os06g40360, LOC_Os06g40390, LOC_Os06g40450, LOC_Os06g40500, LOC_Os06g40510, LOC_Os06g40550, LOC_Os06g40570, LOC_Os06g40600, LOC_Os06g40620, LOC_Os06g40640, LOC_Os06g40650, LOC_Os06g40660, LOC_Os06g40680, LOC_Os06g40710, LOC_Os06g40760, LOC_Os06g40780, LOC_Os06g40800,
LOC_Os06g40830, LOC_Os06g40850, LOC_Os06g40890, LOC_Os06g40920, LOC_Os06g40940, LOC_Os06g40970, LOC_Os06g40990, LOC_Os06g41010, LOC_Os06g41100, LOC_Os06g41110, LOC_Os06g41210, LOC_Os06g41300, LOC_Os06g41360, LOC_Os06g41384, LOC_Os06g41440, LOC_Os06g41450, LOC_Os06g41520, LOC_Os06g41550, LOC_Os06g41660, LOC_Os06g41710, LOC_Os06g41810, LOC_Os06g41870, LOC_Os06g41890, LOC_Os06g41930, LOC_Os06g41950,
LOC_Os06g41970, LOC_Os06g41990, LOC_Os06g42050, LOC_Os06g42060, LOC_Os06g42090, LOC_Os06g42164, LOC_Os06g42180, LOC_Os06g42220, LOC_Os06g42310, LOC_Os06g42320, LOC_Os06g42350, LOC_Os06g42400, LOC_Os06g42430, LOC_Os06g42470, LOC_Os06g42490, LOC_Os06g42510, LOC_Os06g42540, LOC_Os06g42560, LOC_Os06g42850, LOC_Os06g42960, LOC_Os06g43000, LOC_Os06g43150, LOC_Os06g43160, LOC_Os06g43170, LOC_Os06g43270,
LOC_Os06g43290, LOC_Os06g43420, LOC_Os06g43430, LOC_Os06g43500, LOC_Os06g43550, LOC_Os06g43630, LOC_Os06g43690, LOC_Os06g43770, LOC_Os06g43830, LOC_Os06g43860, LOC_Os06g43870, LOC_Os06g44020, LOC_Os06g44070, LOC_Os06g44150, LOC_Os06g44170, LOC_Os06g44190, LOC_Os06g44200, LOC_Os06g44230, LOC_Os06g44360, LOC_Os06g44390, LOC_Os06g44440, LOC_Os06g44450, LOC_Os06g44560, LOC_Os06g44580, LOC_Os06g44590,
LOC_Os06g44600, LOC_Os06g44630, LOC_Os06g44640, LOC_Os06g44830, LOC_Os06g44910, LOC_Os06g44970, LOC_Os06g45020, LOC_Os06g45030, LOC_Os06g45040, LOC_Os06g45100, LOC_Os06g45130, LOC_Os06g45250, LOC_Os06g45280, LOC_Os06g45430, LOC_Os06g45500, LOC_Os06g45590, LOC_Os06g45650, LOC_Os06g45710, LOC_Os06g45850, LOC_Os06g45870, LOC_Os06g45890, LOC_Os06g45900, LOC_Os06g45910, LOC_Os06g45920, LOC_Os06g46070,
LOC_Os06g46366, LOC_Os06g46400, LOC_Os06g46420, LOC_Os06g46440, LOC_Os06g46475, LOC_Os06g46560, LOC_Os06g46690, LOC_Os06g46730, LOC_Os06g46830, LOC_Os06g46900, LOC_Os06g46920, LOC_Os06g46930, LOC_Os06g46940, LOC_Os06g46990, LOC_Os06g47140, LOC_Os06g47180, LOC_Os06g47310, LOC_Os06g47390, LOC_Os06g47440, LOC_Os06g47530, LOC_Os06g47544, LOC_Os06g47570, LOC_Os06g47620, LOC_Os06g47720, LOC_Os06g47750,
LOC_Os06g47760, LOC_Os06g47780, LOC_Os06g47840, LOC_Os06g47920, LOC_Os06g48170, LOC_Os06g48260, LOC_Os06g48270, LOC_Os06g48320, LOC_Os06g48330, LOC_Os06g48640, LOC_Os06g48650, LOC_Os06g48690, LOC_Os06g48720, LOC_Os06g48740, LOC_Os06g48970, LOC_Os06g49070, LOC_Os06g49080, LOC_Os06g49090, LOC_Os06g49150, LOC_Os06g49185, LOC_Os06g49200, LOC_Os06g49220, LOC_Os06g49240, LOC_Os06g49250, LOC_Os06g49300,
LOC_Os06g49320, LOC_Os06g49340, LOC_Os06g49390, LOC_Os06g49650, LOC_Os06g49820, LOC_Os06g49830, LOC_Os06g49890, LOC_Os06g49980, LOC_Os06g50000, LOC_Os06g50020, LOC_Os06g50040, LOC_Os06g50050, LOC_Os06g50090, LOC_Os06g50100, LOC_Os06g50120, LOC_Os06g50130, LOC_Os06g50250, LOC_Os06g50270, LOC_Os06g50350, LOC_Os06g50360, LOC_Os06g50430, LOC_Os06g50450, LOC_Os06g50590, LOC_Os06g50630, LOC_Os06g50780,
LOC_Os06g50840, LOC_Os06g50860, LOC_Os06g50900, LOC_Os06g50940, LOC_Os06g51029, LOC_Os06g51060, LOC_Os06g51084, LOC_Os06g51100, LOC_Os06g51250, LOC_Os06g51270, LOC_Os06g51350, LOC_Os06g51380, LOC_Os06g51400, LOC_Os06g51450, LOC_Os06g51470, LOC_Os07g01030, LOC_Os07g01090, LOC_Os07g01150, LOC_Os07g01170, LOC_Os07g01230, LOC_Os07g01240, LOC_Os07g01250, LOC_Os07g01280, LOC_Os07g01450, LOC_Os07g01540,
LOC_Os07g01550, LOC_Os07g01580, LOC_Os07g01590, LOC_Os07g01610, LOC_Os07g01620, LOC_Os07g01710, LOC_Os07g01840, LOC_Os07g01870, LOC_Os07g01890, LOC_Os07g01900, LOC_Os07g01950, LOC_Os07g01990, LOC_Os07g02000, LOC_Os07g02040, LOC_Os07g02120, LOC_Os07g02140, LOC_Os07g02192, LOC_Os07g02210, LOC_Os07g02260, LOC_Os07g02270, LOC_Os07g02280, LOC_Os07g02300, LOC_Os07g02330, LOC_Os07g02350, LOC_Os07g02410,
LOC_Os07g02420, LOC_Os07g02500, LOC_Os07g02520, LOC_Os07g02590, LOC_Os07g02610, LOC_Os07g02624, LOC_Os07g02630, LOC_Os07g02674, LOC_Os07g02690, LOC_Os07g02700, LOC_Os07g02780, LOC_Os07g02790, LOC_Os07g02840, LOC_Os07g02910, LOC_Os07g02940, LOC_Os07g02990, LOC_Os07g03000, LOC_Os07g03020, LOC_Os07g03120, LOC_Os07g03130, LOC_Os07g03170, LOC_Os07g03180, LOC_Os07g03190, LOC_Os07g03279, LOC_Os07g03297,
LOC_Os07g03368, LOC_Os07g03390, LOC_Os07g03458, LOC_Os07g03476, LOC_Os07g03580, LOC_Os07g03820, LOC_Os07g03910, LOC_Os07g03960, LOC_Os07g04050, LOC_Os07g04150, LOC_Os07g04180, LOC_Os07g04190, LOC_Os07g04200, LOC_Os07g04220, LOC_Os07g04240, LOC_Os07g04290, LOC_Os07g04310, LOC_Os07g04480, LOC_Os07g04540, LOC_Os07g04700, LOC_Os07g05040, LOC_Os07g05060, LOC_Os07g05140, LOC_Os07g05145, LOC_Os07g05230,
LOC_Os07g05240, LOC_Os07g05320, LOC_Os07g05360, LOC_Os07g05370, LOC_Os07g05400, LOC_Os07g05410, LOC_Os07g05450, LOC_Os07g05470, LOC_Os07g05490, LOC_Os07g05510, LOC_Os07g05520, LOC_Os07g05590, LOC_Os07g05680, LOC_Os07g05690, LOC_Os07g05710, LOC_Os07g05740, LOC_Os07g05760, LOC_Os07g05780, LOC_Os07g05930, LOC_Os07g05950, LOC_Os07g05970, LOC_Os07g06420, LOC_Os07g06430, LOC_Os07g06540, LOC_Os07g06550,
LOC_Os07g06590, LOC_Os07g06710, LOC_Os07g06720, LOC_Os07g06750, LOC_Os07g06770, LOC_Os07g06820, LOC_Os07g06834, LOC_Os07g06840, LOC_Os07g06890, LOC_Os07g06900, LOC_Os07g07170, LOC_Os07g07230, LOC_Os07g07240, LOC_Os07g07260, LOC_Os07g07280, LOC_Os07g07390, LOC_Os07g07480, LOC_Os07g07530, LOC_Os07g07560, LOC_Os07g07570, LOC_Os07g07690, LOC_Os07g07715, LOC_Os07g07740, LOC_Os07g07780, LOC_Os07g07880,
LOC_Os07g07890, LOC_Os07g07940, LOC_Os07g07974, LOC_Os07g07990, LOC_Os07g08050, LOC_Os07g08140, LOC_Os07g08210, LOC_Os07g08220, LOC_Os07g08240, LOC_Os07g08270, LOC_Os07g08420, LOC_Os07g08520, LOC_Os07g08530, LOC_Os07g08540, LOC_Os07g08700, LOC_Os07g08800, LOC_Os07g08810, LOC_Os07g08840, LOC_Os07g08960, LOC_Os07g09010, LOC_Os07g09040, LOC_Os07g09060, LOC_Os07g09110, LOC_Os07g09340, LOC_Os07g09384,
LOC_Os07g09420, LOC_Os07g09470, LOC_Os07g09540, LOC_Os07g09580, LOC_Os07g09630, LOC_Os07g09640, LOC_Os07g09690, LOC_Os07g09700, LOC_Os07g09710, LOC_Os07g09730, LOC_Os07g09840, LOC_Os07g09870, LOC_Os07g09890, LOC_Os07g09910, LOC_Os07g09914, LOC_Os07g09960, LOC_Os07g09980, LOC_Os07g10030, LOC_Os07g10050, LOC_Os07g10070, LOC_Os07g10090, LOC_Os07g10120, LOC_Os07g10170, LOC_Os07g10230, LOC_Os07g10360,
LOC_Os07g10400, LOC_Os07g10420, LOC_Os07g10440, LOC_Os07g10460, LOC_Os07g10490, LOC_Os07g10495, LOC_Os07g10530, LOC_Os07g10535, LOC_Os07g10850, LOC_Os07g10890, LOC_Os07g10970, LOC_Os07g11010, LOC_Os07g11050, LOC_Os07g11060, LOC_Os07g11120, LOC_Os07g11160, LOC_Os07g11170, LOC_Os07g11310, LOC_Os07g11320, LOC_Os07g11330, LOC_Os07g11510, LOC_Os07g11690, LOC_Os07g11780, LOC_Os07g11830, LOC_Os07g11870,
LOC_Os07g11890, LOC_Os07g11990, LOC_Os07g12080, LOC_Os07g12110, LOC_Os07g12150, LOC_Os07g12190, LOC_Os07g12210, LOC_Os07g12230, LOC_Os07g12270, LOC_Os07g12320, LOC_Os07g12340, LOC_Os07g12460, LOC_Os07g12490, LOC_Os07g12550, LOC_Os07g12600, LOC_Os07g12610, LOC_Os07g12630, LOC_Os07g12680, LOC_Os07g12690, LOC_Os07g12780, LOC_Os07g12810, LOC_Os07g12830, LOC_Os07g12940, LOC_Os07g12990, LOC_Os07g13020,
LOC_Os07g13080, LOC_Os07g13170, LOC_Os07g13420, LOC_Os07g13534, LOC_Os07g13540, LOC_Os07g13634, LOC_Os07g13990, LOC_Os07g14230, LOC_Os07g14290, LOC_Os07g14310, LOC_Os07g14340, LOC_Os07g14430, LOC_Os07g14490, LOC_Os07g14540, LOC_Os07g14580, LOC_Os07g14650, LOC_Os07g14740, LOC_Os07g14760, LOC_Os07g14770, LOC_Os07g14810, LOC_Os07g14830, LOC_Os07g14850, LOC_Os07g14920, LOC_Os07g14960, LOC_Os07g15070,
LOC_Os07g15090, LOC_Os07g15150, LOC_Os07g15190, LOC_Os07g15330, LOC_Os07g15340, LOC_Os07g15370, LOC_Os07g15430, LOC_Os07g15450, LOC_Os07g15610, LOC_Os07g15670, LOC_Os07g15690, LOC_Os07g15700, LOC_Os07g15950, LOC_Os07g15990, LOC_Os07g16030, LOC_Os07g16100, LOC_Os07g16170, LOC_Os07g16224, LOC_Os07g16520, LOC_Os07g16590, LOC_Os07g16720, LOC_Os07g16930, LOC_Os07g17070, LOC_Os07g17180, LOC_Os07g17210,
LOC_Os07g17360, LOC_Os07g17380, LOC_Os07g17390, LOC_Os07g17400, LOC_Os07g17410, LOC_Os07g17570, LOC_Os07g17650, LOC_Os07g17700, LOC_Os07g17810, LOC_Os07g17970, LOC_Os07g17980, LOC_Os07g18020, LOC_Os07g18080, LOC_Os07g18140, LOC_Os07g18158, LOC_Os07g18180, LOC_Os07g18230, LOC_Os07g18240, LOC_Os07g18250, LOC_Os07g18270, LOC_Os07g18310, LOC_Os07g18350, LOC_Os07g18390, LOC_Os07g18480, LOC_Os07g18640,
LOC_Os07g18660, LOC_Os07g18820, LOC_Os07g18830, LOC_Os07g18930, LOC_Os07g18944, LOC_Os07g19080, LOC_Os07g19090, LOC_Os07g19230, LOC_Os07g19430, LOC_Os07g19520, LOC_Os07g19540, LOC_Os07g20210, LOC_Os07g20270, LOC_Os07g20280, LOC_Os07g20310, LOC_Os07g20360, LOC_Os07g20430, LOC_Os07g20440, LOC_Os07g20580, LOC_Os07g20720, LOC_Os07g20820, LOC_Os07g20850, LOC_Os07g20940, LOC_Os07g22070, LOC_Os07g22150,
LOC_Os07g22190, LOC_Os07g22210, LOC_Os07g22270, LOC_Os07g22320, LOC_Os07g22400, LOC_Os07g22420, LOC_Os07g22570, LOC_Os07g22590, LOC_Os07g22710, LOC_Os07g22740, LOC_Os07g22770, LOC_Os07g22910, LOC_Os07g22940, LOC_Os07g22950, LOC_Os07g23030, LOC_Os07g23110, LOC_Os07g23120, LOC_Os07g23200, LOC_Os07g23290, LOC_Os07g23340, LOC_Os07g23354, LOC_Os07g23410, LOC_Os07g23510, LOC_Os07g23520, LOC_Os07g23580,
LOC_Os07g23690, LOC_Os07g23730, LOC_Os07g23760, LOC_Os07g23790, LOC_Os07g23930, LOC_Os07g23960, LOC_Os07g23970, LOC_Os07g23980, LOC_Os07g24070, LOC_Os07g24080, LOC_Os07g24190, LOC_Os07g24370, LOC_Os07g24380, LOC_Os07g24498, LOC_Os07g24578, LOC_Os07g24660, LOC_Os07g24680, LOC_Os07g24690, LOC_Os07g24820, LOC_Os07g24910, LOC_Os07g25000, LOC_Os07g25004, LOC_Os07g25010, LOC_Os07g25018, LOC_Os07g25022,
LOC_Os07g25024, LOC_Os07g25110, LOC_Os07g25270, LOC_Os07g25330, LOC_Os07g25370, LOC_Os07g25490, LOC_Os07g25500, LOC_Os07g25590, LOC_Os07g25600, LOC_Os07g25860, LOC_Os07g25890, LOC_Os07g26050, LOC_Os07g26160, LOC_Os07g26240, LOC_Os07g26260, LOC_Os07g26320, LOC_Os07g26350, LOC_Os07g26410, LOC_Os07g26440, LOC_Os07g26450, LOC_Os07g26480, LOC_Os07g26610, LOC_Os07g26690, LOC_Os07g26710, LOC_Os07g26740,
LOC_Os07g26860, LOC_Os07g26890, LOC_Os07g26910, LOC_Os07g26940, LOC_Os07g27359, LOC_Os07g27390, LOC_Os07g27480, LOC_Os07g27490, LOC_Os07g27570, LOC_Os07g27580, LOC_Os07g27610, LOC_Os07g27630, LOC_Os07g27660, LOC_Os07g27670, LOC_Os07g27790, LOC_Os07g27860, LOC_Os07g28000, LOC_Os07g28380, LOC_Os07g28390, LOC_Os07g28400, LOC_Os07g28440, LOC_Os07g28460, LOC_Os07g28480, LOC_Os07g28670, LOC_Os07g28800,
LOC_Os07g28900, LOC_Os07g29100, LOC_Os07g29170, LOC_Os07g29220, LOC_Os07g29224, LOC_Os07g29280, LOC_Os07g29400, LOC_Os07g29420, LOC_Os07g29440, LOC_Os07g29450, LOC_Os07g29500, LOC_Os07g29510, LOC_Os07g29540, LOC_Os07g29590, LOC_Os07g29600, LOC_Os07g29630, LOC_Os07g29820, LOC_Os07g29900, LOC_Os07g29970, LOC_Os07g30110, LOC_Os07g30120, LOC_Os07g30200, LOC_Os07g30210, LOC_Os07g30280, LOC_Os07g30420,
LOC_Os07g30550, LOC_Os07g30560, LOC_Os07g30610, LOC_Os07g30650, LOC_Os07g30774, LOC_Os07g30810, LOC_Os07g30820, LOC_Os07g30830, LOC_Os07g30970, LOC_Os07g31020, LOC_Os07g31080, LOC_Os07g31100, LOC_Os07g31194, LOC_Os07g31290, LOC_Os07g31300, LOC_Os07g31310, LOC_Os07g31330, LOC_Os07g31390, LOC_Os07g31470, LOC_Os07g31480, LOC_Os07g31490, LOC_Os07g31500, LOC_Os07g31510, LOC_Os07g31570, LOC_Os07g31830,
LOC_Os07g31884, LOC_Os07g31910, LOC_Os07g31940, LOC_Os07g32129, LOC_Os07g32200, LOC_Os07g32240, LOC_Os07g32250, LOC_Os07g32270, LOC_Os07g32300, LOC_Os07g32310, LOC_Os07g32330, LOC_Os07g32380, LOC_Os07g32460, LOC_Os07g32570, LOC_Os07g32660, LOC_Os07g32880, LOC_Os07g33060, LOC_Os07g33200, LOC_Os07g33310, LOC_Os07g33320, LOC_Os07g33330, LOC_Os07g33360, LOC_Os07g33460, LOC_Os07g33480, LOC_Os07g33520,
LOC_Os07g33540, LOC_Os07g33620, LOC_Os07g33670, LOC_Os07g33680, LOC_Os07g33720, LOC_Os07g33740, LOC_Os07g33760, LOC_Os07g33780, LOC_Os07g33820, LOC_Os07g33850, LOC_Os07g33860, LOC_Os07g34020, LOC_Os07g34030, LOC_Os07g34100, LOC_Os07g34180, LOC_Os07g34290, LOC_Os07g34390, LOC_Os07g34550, LOC_Os07g34780, LOC_Os07g34850, LOC_Os07g34870, LOC_Os07g34900, LOC_Os07g35100, LOC_Os07g35120, LOC_Os07g35240,
LOC_Os07g35300, LOC_Os07g35350, LOC_Os07g35480, LOC_Os07g35600, LOC_Os07g35610, LOC_Os07g35620, LOC_Os07g35760, LOC_Os07g35810, LOC_Os07g35820, LOC_Os07g35840, LOC_Os07g35860, LOC_Os07g35920, LOC_Os07g35950, LOC_Os07g35990, LOC_Os07g36030, LOC_Os07g36370, LOC_Os07g36390, LOC_Os07g36400, LOC_Os07g36410, LOC_Os07g36430, LOC_Os07g36600, LOC_Os07g36770, LOC_Os07g36950, LOC_Os07g37020, LOC_Os07g37156,
LOC_Os07g37180, LOC_Os07g37200, LOC_Os07g37230, LOC_Os07g37260, LOC_Os07g37270, LOC_Os07g37290, LOC_Os07g37300, LOC_Os07g37350, LOC_Os07g37440, LOC_Os07g37650, LOC_Os07g37660, LOC_Os07g37700, LOC_Os07g37720, LOC_Os07g37800, LOC_Os07g37810, LOC_Os07g37910, LOC_Os07g38120, LOC_Os07g38230, LOC_Os07g38300, LOC_Os07g38310, LOC_Os07g38320, LOC_Os07g38370, LOC_Os07g38380, LOC_Os07g38390, LOC_Os07g38440,
LOC_Os07g38530, LOC_Os07g38670, LOC_Os07g38970, LOC_Os07g39020, LOC_Os07g39140, LOC_Os07g39180, LOC_Os07g39340, LOC_Os07g39510, LOC_Os07g39580, LOC_Os07g39620, LOC_Os07g39980, LOC_Os07g40080, LOC_Os07g40150, LOC_Os07g40180, LOC_Os07g40300, LOC_Os07g40520, LOC_Os07g40550, LOC_Os07g40580, LOC_Os07g40630, LOC_Os07g40770, LOC_Os07g40810, LOC_Os07g40850, LOC_Os07g40940, LOC_Os07g40986, LOC_Os07g41090,
LOC_Os07g41120, LOC_Os07g41260, LOC_Os07g41270, LOC_Os07g41280, LOC_Os07g41370, LOC_Os07g41380, LOC_Os07g41400, LOC_Os07g41500, LOC_Os07g41530, LOC_Os07g41550, LOC_Os07g41580, LOC_Os07g41600, LOC_Os07g41660, LOC_Os07g41694, LOC_Os07g41710, LOC_Os07g41790, LOC_Os07g41810, LOC_Os07g41820, LOC_Os07g41920, LOC_Os07g41940, LOC_Os07g42150, LOC_Os07g42310, LOC_Os07g42324, LOC_Os07g42370, LOC_Os07g42380,
LOC_Os07g42395, LOC_Os07g42420, LOC_Os07g42560, LOC_Os07g42570, LOC_Os07g42650, LOC_Os07g42714, LOC_Os07g42760, LOC_Os07g42970, LOC_Os07g43030, LOC_Os07g43060, LOC_Os07g43160, LOC_Os07g43370, LOC_Os07g43400, LOC_Os07g43460, LOC_Os07g43690, LOC_Os07g43740, LOC_Os07g43790, LOC_Os07g43900, LOC_Os07g43910, LOC_Os07g43925, LOC_Os07g43950, LOC_Os07g43960, LOC_Os07g44040, LOC_Os07g44130, LOC_Os07g44160,
LOC_Os07g44210, LOC_Os07g44240, LOC_Os07g44290, LOC_Os07g44310, LOC_Os07g44320, LOC_Os07g44330, LOC_Os07g44340, LOC_Os07g44620, LOC_Os07g44710, LOC_Os07g44840, LOC_Os07g44860, LOC_Os07g45039, LOC_Os07g45070, LOC_Os07g45130, LOC_Os07g45160, LOC_Os07g45170, LOC_Os07g45439, LOC_Os07g45490, LOC_Os07g45580, LOC_Os07g45590, LOC_Os07g45770, LOC_Os07g45800, LOC_Os07g45840, LOC_Os07g45860, LOC_Os07g45900,
LOC_Os07g46060, LOC_Os07g46080, LOC_Os07g46170, LOC_Os07g46180, LOC_Os07g46240, LOC_Os07g46270, LOC_Os07g46280, LOC_Os07g46310, LOC_Os07g46340, LOC_Os07g46350, LOC_Os07g46370, LOC_Os07g46380, LOC_Os07g46490, LOC_Os07g46500, LOC_Os07g46520, LOC_Os07g46570, LOC_Os07g46580, LOC_Os07g46640, LOC_Os07g46690, LOC_Os07g46710, LOC_Os07g46750, LOC_Os07g46790, LOC_Os07g46800, LOC_Os07g46810, LOC_Os07g46820,
LOC_Os07g46870, LOC_Os07g46980, LOC_Os07g47000, LOC_Os07g47050, LOC_Os07g47070, LOC_Os07g47210, LOC_Os07g47220, LOC_Os07g47250, LOC_Os07g47280, LOC_Os07g47300, LOC_Os07g47340, LOC_Os07g47510, LOC_Os07g47530, LOC_Os07g47580, LOC_Os07g47590, LOC_Os07g47610, LOC_Os07g47710, LOC_Os07g47860, LOC_Os07g47910, LOC_Os07g47960, LOC_Os07g48100, LOC_Os07g48120, LOC_Os07g48160, LOC_Os07g48170, LOC_Os07g48260,
LOC_Os07g48300, LOC_Os07g48360, LOC_Os07g48370, LOC_Os07g48430, LOC_Os07g48500, LOC_Os07g48550, LOC_Os07g48570, LOC_Os07g48596, LOC_Os07g48620, LOC_Os07g48660, LOC_Os07g48700, LOC_Os07g48720, LOC_Os07g48790, LOC_Os07g48830, LOC_Os07g49000, LOC_Os07g49010, LOC_Os07g49020, LOC_Os07g49030, LOC_Os07g49110, LOC_Os07g49200, LOC_Os07g49240, LOC_Os07g49320, LOC_Os07g49390, LOC_Os07g49410, LOC_Os07g49480,
LOC_Os07g49510, LOC_Os07g49530, LOC_Os08g01040, LOC_Os08g01054, LOC_Os08g01110, LOC_Os08g01150, LOC_Os08g01270, LOC_Os08g01290, LOC_Os08g01300, LOC_Os08g01310, LOC_Os08g01320, LOC_Os08g01380, LOC_Os08g01390, LOC_Os08g01500, LOC_Os08g01510, LOC_Os08g01530, LOC_Os08g01550, LOC_Os08g01590, LOC_Os08g01620, LOC_Os08g01630, LOC_Os08g01640, LOC_Os08g01720, LOC_Os08g01750, LOC_Os08g01770, LOC_Os08g01810,
LOC_Os08g01830, LOC_Os08g01840, LOC_Os08g01850, LOC_Os08g01880, LOC_Os08g01960, LOC_Os08g02010, LOC_Os08g02050, LOC_Os08g02130, LOC_Os08g02140, LOC_Os08g02180, LOC_Os08g02320, LOC_Os08g02330, LOC_Os08g02360, LOC_Os08g02370, LOC_Os08g02380, LOC_Os08g02460, LOC_Os08g02590, LOC_Os08g02600, LOC_Os08g02610, LOC_Os08g02640, LOC_Os08g02690, LOC_Os08g02740, LOC_Os08g02750, LOC_Os08g02800, LOC_Os08g02860
